Organism: Camelina sativa
Source: PlantRegMap
Method: promoter motif matches that lie in conserved elements or pass the FunTFBS conservation filter

Targets with a functional binding site (FunTFBS) (41):
Csa00633s010, Csa01g017500, Csa03g012240, Csa03g025770, Csa03g053500, Csa03g059960, Csa04g055050, Csa04g065410, Csa04g066000, Csa05g009920, Csa05g012020, Csa05g012030, Csa06g045120, Csa07g054050, Csa08g001860, Csa08g009140, Csa08g009150, Csa09g058410, Csa09g084690, Csa09g088250, Csa10g001660, Csa11g065540, Csa11g087300, Csa12g014170, Csa12g026090,
Csa12g057750, Csa13g006850, Csa14g037880, Csa14g054750, Csa14g063160, Csa15g026730, Csa15g029150, Csa16g029100, Csa16g034780, Csa16g045730, Csa17g012300, Csa17g024320, Csa17g093030, Csa19g011430, Csa20g041650, SFGH

Regulon: Csa17g035180 targets
